Glycerophospholipid metabolism in Flavimaricola marinus

Class: Membrane lipid metabolism. Proteins placed by automatic annotation (unreviewed entries).

Member: glycerol-3-phosphate dehydrogenase [NAD(P)(+)] (EC 1.1.1.94); glycerol-3-phosphate dehydrogenase (NAD(+)) (EC 1.1.1.8). Genes: gpsA_1 (LOM8899_01359, A0A238LBX1), gpsA_2 (LOM8899_03091, A0A238LH76)
  sn-glycerol 3-phosphate + NAD(+) = dihydroxyacetone phosphate + NADH + H(+) [RHEA:11092]
  sn-glycerol 3-phosphate + NADP(+) = dihydroxyacetone phosphate + NADPH + H(+) [RHEA:11096]
